Secondary metabolism > phenolics > flavonoid biosynthesis
Triticum turgidum, MapMan bin assignment (PLAZA 5.0)

Identifier: 9.2.2
Parent bin: Secondary metabolism > phenolics
Child terms with annotated genes: Secondary metabolism > phenolics > flavonoid biosynthesis > polyketide/acetate pathway (12); Secondary metabolism > phenolics > flavonoid biosynthesis > anthocyanidins (5); Secondary metabolism > phenolics > flavonoid biosynthesis > chalcones (12); Secondary metabolism > phenolics > flavonoid biosynthesis > flavanones (3); Secondary metabolism > phenolics > flavonoid biosynthesis > flavones (4); Secondary metabolism > phenolics > flavonoid biosynthesis > dihydroflavonols (7); Secondary metabolism > phenolics > flavonoid biosynthesis > flavonols (4); Secondary metabolism > phenolics > flavonoid biosynthesis > flavonol glycosides (8); Secondary metabolism > phenolics > flavonoid biosynthesis > aurones (11); Secondary metabolism > phenolics > flavonoid biosynthesis > isoflavonoids (4)

Secondary metabolism > phenolics > flavonoid biosynthesis > polyketide/acetate pathway (12):
Acc-1, TRITD3Bv1G260100, TRITD3Av1G265870, TRITD2Av1G015420, TRITD3Av1G188420, TRITD3Bv1G171600, TRITD1Bv1G215430, TRITD6Av1G220070, TRITD6Bv1G220570, TRITD1Bv1G090450, TRITD1Av1G088550, TRITD4Av1G223840

Secondary metabolism > phenolics > flavonoid biosynthesis > anthocyanidins (5):
TRITD4Av1G037940 TRITD2Bv1G262320 TRITD6Av1G007970 TRITD2Bv1G228650 TRITD4Bv1G132600

Secondary metabolism > phenolics > flavonoid biosynthesis > chalcones (12):
TRITD2Av1G008060 TRITD1Bv1G007640 TRITD2Bv1G008230 TRITD1Bv1G007590 TRITD1Bv1G007570 TRITD7Bv1G225460 TRITD2Av1G006550 TRITD1Bv1G007760 TRITD3Bv1G148870 TRITD2Bv1G011240 TRITD2Bv1G262350 TRITD2Bv1G245310

Secondary metabolism > phenolics > flavonoid biosynthesis > flavanones (3):
TRITD5Bv1G092530, TRITD5Av1G111670, TRITD5Av1G231990

Secondary metabolism > phenolics > flavonoid biosynthesis > flavones (4):
TRITD2Av1G233390, TRITD2Bv1G195400, TRITD4Bv1G194550, TRITD5Av1G245700

Secondary metabolism > phenolics > flavonoid biosynthesis > dihydroflavonols (7):
TRITD1Av1G230000, TRITD2Av1G269090, TRITD2Bv1G232550, TRITD2Bv1G262360, TRITD2Bv1G262370, TRITD7Av1G223010, TRITD7Bv1G170910

Secondary metabolism > phenolics > flavonoid biosynthesis > flavonols (4):
TRITD4Bv1G193680, TRITD5Av1G245100, TRITD6Av1G198980, TRITD6Bv1G193730

Secondary metabolism > phenolics > flavonoid biosynthesis > flavonol glycosides (8):
TRITD1Av1G004400, TRITD1Bv1G011490, TRITD2Bv1G060730, TRITD2Bv1G238280, TRITD7Av1G049010, TRITD7Av1G074410, TRITD7Bv1G022580, TRITD7Bv1G049890

Secondary metabolism > phenolics > flavonoid biosynthesis > aurones (11):
TRITD3Bv1G270740, TRITD6Bv1G012300, TRITD6Bv1G012320, TRITD5Av1G255680, TRITD2Av1G261300, TRITD2Av1G261390, TRITD2Bv1G224170, TRITD1Av1G000270, TRITD4Bv1G204890, TRITD6Bv1G002770, TRITD3Av1G203310

Secondary metabolism > phenolics > flavonoid biosynthesis > isoflavonoids (4):
TRITD7Av1G217440, TRITD7Av1G217460, TRITD7Bv1G165950, TRITD7Bv1G165930
